A KEGG organism pathway
Organism: Planococcus antarcticus (Prokaryotes > Bacteria > Bacilli > Planococcus)
Derived from the reference map by orthology, which does not show that the pathway is active here.

Reactions
* trans,trans-Farnesyl diphosphate => Presqualene diphosphate. 2 trans,trans-Farnesyl diphosphate <=> Diphosphate + Presqualene diphosphate (R00702, EC 2.5.1.21). Catalysed by farnesyl-diphosphate farnesyltransferase: BBH88_00330.
* Presqualene diphosphate => Squalene. Presqualene diphosphate + NADPH + H+ <=> Diphosphate + Squalene + NADP+ (R02872, EC 2.5.1.21). Catalysed by farnesyl-diphosphate farnesyltransferase: BBH88_00330.

Name of this pathway: Steroid biosynthesis - Planococcus antarcticus
KEGG pathway pana00100
Class: Metabolism > Lipid metabolism
